Organism: Lachancea nothofagi CBS 11611. Proteins placed by automatic annotation (unreviewed entries).

Member: thymidylate synthase (EC 2.1.1.45). Genes: LANO_0H24058G (A0A1G4KP04)
  dUMP + (6R)-5,10-methylene-5,6,7,8-tetrahydrofolate = 7,8-dihydrofolate + dTMP [RHEA:12104]

Pathway: dTTP biosynthesis (pyrimidine metabolism) in Lachancea nothofagi CBS 11611.
